Organism: Soonwooa buanensis. Proteins placed by automatic annotation (unreviewed entries).

Sub-pathway: 5-aminolevulinate from L-glutamyl-tRNA(Glu)
Step 1 of 2: glutamyl-tRNA reductase (EC 1.2.1.70). Genes: hemA (SAMN05660477_01171, A0A1T5E7I5)
  (S)-4-amino-5-oxopentanoate + tRNA(Glu) + NADP(+) = L-glutamyl-tRNA(Glu) + NADPH + H(+) [RHEA:12344]
Step 2 of 2: glutamate-1-semialdehyde 2,1-aminomutase (EC 5.4.3.8). Genes: hemL (SAMN05660477_00793, A0A1T5DKU0)
  (S)-4-amino-5-oxopentanoate = 5-aminolevulinate [RHEA:14265]

Sub-pathway: coproporphyrinogen-III from 5-aminolevulinate
Step 1 of 4: porphobilinogen synthase (EC 4.2.1.24). Genes: SAMN05660477_00744 (A0A1T5DIH0)
  2 5-aminolevulinate = porphobilinogen + 2 H2O + H(+) [RHEA:24064]
Step 4 of 4: uroporphyrinogen decarboxylase (EC 4.1.1.37). Genes: hemE (SAMN05660477_01168, A0A1T5E7R5)
  uroporphyrinogen III + 4 H(+) = coproporphyrinogen III + 4 CO2 [RHEA:19865]

Sub-pathway: protoporphyrinogen-IX from coproporphyrinogen-III (AdoMet route)
Step 1 of 1: coproporphyrinogen dehydrogenase (EC 1.3.98.3). Genes: SAMN05660477_01052 (A0A1T5DVQ5)
  coproporphyrinogen III + 2 S-adenosyl-L-methionine = protoporphyrinogen IX + 2 5'-deoxyadenosine + 2 L-methionine + 2 CO2 [RHEA:15425]

Sub-pathway: protoporphyrin-IX from protoporphyrinogen-IX
Step 1 of 1. Genes: SAMN05660477_01067 (A0A1T5DVU7)
  protoporphyrinogen IX + 3 A = protoporphyrin IX + 3 AH2 [RHEA:62000]

Pathway: protoporphyrin-IX biosynthesis (porphyrin-containing compound metabolism) in Soonwooa buanensis.
